Organism: Granulosicoccus antarcticus IMCC3135, genome GCF_002215215.1 (Gammaproteobacteria); 8 of 9 orthologous groups of one pathway present.

- SecA, Preprotein translocase subunit SecA (COG0653): IMCC3135_RS02515 (WP_088916152.1, 664 aa), IMCC3135_RS04110 (WP_088916439.1, 665 aa), IMCC3135_RS18355 (WP_088918929.1, 702 aa), IMCC3135_RS28795 (WP_088920725.1, 932 aa)
- SecB, Preprotein translocase subunit SecB (COG1952): IMCC3135_RS30610 (WP_088921045.1, 169 aa)
- SecE, Preprotein translocase subunit SecE (COG0690): IMCC3135_RS08175 (WP_088917155.1, 123 aa)
- SecG, Protein translocase subunit SecG (COG1314): IMCC3135_RS10885 (WP_088917625.1, 123 aa)
- SecY, Preprotein translocase subunit SecY (COG0201): IMCC3135_RS08660 (WP_088917244.1, 446 aa)
- Srp, Signal recognition particle GTPase Srp/Ffh (COG0541): IMCC3135_RS29685 (WP_088920879.1, 462 aa)
- FtsY, Signal recognition particle GTPase FtsY (COG0552): IMCC3135_RS05205 (WP_088916637.1, 323 aa)
- YidC, Membrane protein insertase Oxa1/YidC/SpoIIIJ (COG0706): IMCC3135_RS00190 (WP_088915735.1, 1480 aa), IMCC3135_RS33810 (WP_088921603.1, 598 aa)
Not found in this genome: Oxa1 (COG1422)

Pathway or system: Sec pathway.
